Long day regulated expression of florigens

Organism: Theobroma cacao
Source: Plant Reactome R-TCA-8934036; GO: inflorescence development (GO:0010229)

Inferred computationally, by protein orthology, from the curated rice pathway; names of forms and residue numbers follow that pathway's proteins.

Part of: Inflorescence development

Steps (the source gives no order; links and order are inferred where one step's product is used by another):

1. Expression of PhyB under long day photoperiod
Outputs: TCM_021372
Location: nucleoplasm
Activated by: Long day Photoperiod
Leads to: step 2, step 3

2. Expression of Hd1 under long day photoperiod
Outputs: Homologues of Hd1
Location: nucleoplasm
Inhibitors (-): TCM_021372 | HDR1:OSK4 | Homologues of COP1 | Hd1:Ghd7
Where:
  Homologues of Hd1 = any of TCM_014441, TCM_019107
  HDR1:OSK4 = complex of Ghost homologue of HDR1, TCM_018660
  Homologues of COP1 = any of TCM_002185, TCM_030323
  Hd1:Ghd7 = complex of Ghost homologue of Ghd7, Homologues of Hd1

3. Expression of COL13
Outputs: TCM_004548
Location: nucleoplasm
Activated by: TCM_021372

4. Expression of IDS1
Outputs: Homologues of IDS1
Location: nucleoplasm
Inhibitors (-): Homologues of HDT701
Where:
  Homologues of IDS1 = any of TCM_022077, TCM_043051, TCM_042000
  Homologues of HDT701 = any of TCM_022428, TCM_041517

5. Formation of EMF2B and VIL2 complex
Equation: Homologues of EMF2B + TCM_037924 → EMF2B:VIL2
Location: nucleoplasm
Where:
  Homologues of EMF2B = any of TCM_014839, TCM_015891
  EMF2B:VIL2 = complex of Homologues of EMF2B, TCM_037924

6. Formation of Ehd1 and TRX1 complex
Equation: TCM_035226 + TCM_020057 → Ehd3:Trx1
Location: nucleoplasm
Where:
  Ehd3:Trx1 = complex of TCM_035226, TCM_020057

Participating genes (17): TCM_002185, TCM_004548, TCM_014441, TCM_014839, TCM_015891, TCM_018660, TCM_019107, TCM_020057, TCM_021372, TCM_022077, TCM_022428, TCM_030323, TCM_035226, TCM_037924, TCM_041517, TCM_042000, TCM_043051